Cell Envelope Biosynthesis in Pseudoruegeria aquimaris CECT 7680
Subsystem of EMBL GEMs Pseudoruegeria aquimaris CECT 7680, a genome-scale metabolic model of Pseudoruegeria aquimaris CECT 7680. It holds 92 reactions and 35 genes.
The model file names no subsystems; reactions are grouped by the subsystem or pathway that their identifiers have in BiGG, VMH, KEGG or MetaCyc, so a group may be only a fragment of its pathway.

- Acetoacetyl-ACP + H+ + NADPH ⇌ (3R)-3-Hydroxyacyl-[acyl-carrier protein] + NADP+ in the cytosol. 3-oxoacyl-[acyl-carrier-protein] reductase (n-C4:0) (EC 1.1.1.100), encoded by WP_085867369.1 or WP_085868047.1 or WP_085869240.1 or WP_085869506.1 or WP_085870109.1.
- (3R)-3-Hydroxyacyl-[acyl-carrier protein] → But-2-enoyl-[acyl-carrier protein] + H2O in the cytosol. 3-hydroxyacyl-[acyl-carrier-protein] dehydratase (n-C4:0) (EC 4.2.1.58), encoded by WP_085868166.1 or WP_085869888.1.
- But-2-enoyl-[acyl-carrier protein] + H+ + NADH → Butyryl-ACP (n-C4:0ACP) + NAD+ in the cytosol. Enoyl-[acyl-carrier-protein] reductase (NADH) (n-C4:0) (EC 2.3.1.-), no gene assigned.
- Butyryl-ACP (n-C4:0ACP) + H+ + Malonyl-[acyl-carrier protein] → 3-Oxohexanoyl-[acyl-carrier protein] + Acyl carrier protein + CO2 in the cytosol. 3-oxoacyl-[acyl-carrier-protein] synthase (n-C6:0) (EC 2.3.1.86), encoded by WP_085866665.1 or WP_085866789.1 or WP_085867371.1 or WP_085869036.1 or WP_085869887.1.
- 3-Oxohexanoyl-[acyl-carrier protein] + H+ + NADPH ⇌ (R)-3-Hydroxyhexanoyl-[acyl-carrier protein] + NADP+ in the cytosol. 3-oxoacyl-[acyl-carrier-protein] reductase (n-C6:0) (EC 2.3.1.86), encoded by WP_085867369.1 or WP_085868047.1 or WP_085869240.1 or WP_085869506.1 or WP_085870109.1.
- (R)-3-Hydroxyhexanoyl-[acyl-carrier protein] → H2O + Trans-Hex-2-enoyl-[acyl-carrier protein] in the cytosol. 3-hydroxyacyl-[acyl-carrier-protein] dehydratase (n-C6:0) (EC 4.2.1.59), encoded by WP_085868166.1 or WP_085869888.1.
- H+ + NADH + Trans-Hex-2-enoyl-[acyl-carrier protein] → Hexanoyl-ACP (n-C6:0ACP) + NAD+ in the cytosol. Enoyl-[acyl-carrier-protein] reductase (NADH) (n-C6:0) (EC 2.3.1.-), no gene assigned.
- H+ + Hexanoyl-ACP (n-C6:0ACP) + Malonyl-[acyl-carrier protein] → 3-Oxooctanoyl-[acyl-carrier protein] + Acyl carrier protein + CO2 in the cytosol. 3-oxoacyl-[acyl-carrier-protein] synthase (n-C8:0) (EC 2.3.1.86), encoded by WP_085866665.1 or WP_085866789.1 or WP_085867371.1 or WP_085869036.1 or WP_085869887.1.
- 3-Oxooctanoyl-[acyl-carrier protein] + H+ + NADPH ⇌ (R)-3-Hydroxyoctanoyl-[acyl-carrier protein] + NADP+ in the cytosol. 3-oxoacyl-[acyl-carrier-protein] reductase (n-C8:0) (EC 2.3.1.86), encoded by WP_085867369.1 or WP_085868047.1 or WP_085869240.1 or WP_085869506.1 or WP_085870109.1.
- (R)-3-Hydroxyoctanoyl-[acyl-carrier protein] → H2O + Trans-Oct-2-enoyl-[acyl-carrier protein] in the cytosol. 3-hydroxyacyl-[acyl-carrier-protein] dehydratase (n-C8:0) (EC 4.2.1.59), encoded by WP_085868166.1 or WP_085869888.1.
- H+ + NADH + Trans-Oct-2-enoyl-[acyl-carrier protein] → NAD+ + Octanoyl-ACP (n-C8:0ACP) in the cytosol. Enoyl-[acyl-carrier-protein] reductase (NADH) (n-C8:0) (EC 2.3.1.-), no gene assigned.
- H+ + Malonyl-[acyl-carrier protein] + Octanoyl-ACP (n-C8:0ACP) → 3-Oxodecanoyl-[acyl-carrier protein] + Acyl carrier protein + CO2 in the cytosol. 3-oxoacyl-[acyl-carrier-protein] synthase (n-C10:0) (EC 2.3.1.86), encoded by WP_085866665.1 or WP_085866789.1 or WP_085867371.1 or WP_085869036.1 or WP_085869887.1.
- 3-Oxodecanoyl-[acyl-carrier protein] + H+ + NADPH ⇌ (R)-3-Hydroxydecanoyl-[acyl-carrier protein] + NADP+ in the cytosol. 3-oxoacyl-[acyl-carrier-protein] reductase (n-C10:0) (EC 2.3.1.86), encoded by WP_085867369.1 or WP_085868047.1 or WP_085869240.1 or WP_085869506.1 or WP_085870109.1.
- (R)-3-Hydroxydecanoyl-[acyl-carrier protein] → H2O + Trans-Dec-2-enoyl-[acyl-carrier protein] in the cytosol. 3-hydroxyacyl-[acyl-carrier-protein] dehydratase (n-C10:0) (EC 4.2.1.59), encoded by WP_085868166.1 or WP_085869888.1.
- H+ + NADH + Trans-Dec-2-enoyl-[acyl-carrier protein] → Decanoyl-ACP (n-C10:0ACP) + NAD+ in the cytosol. Enoyl-[acyl-carrier-protein] reductase (NADH) (n-C10:0) (EC 2.3.1.-), no gene assigned.
- Decanoyl-ACP (n-C10:0ACP) + H+ + Malonyl-[acyl-carrier protein] → 3-Oxododecanoyl-[acyl-carrier protein] + Acyl carrier protein + CO2 in the cytosol. 3-oxoacyl-[acyl-carrier-protein] synthase (n-C12:0) (EC 2.3.1.86), encoded by WP_085866665.1 or WP_085866789.1 or WP_085867371.1 or WP_085869036.1 or WP_085869887.1.
- 3-Oxododecanoyl-[acyl-carrier protein] + H+ + NADPH ⇌ (R)-3-Hydroxydodecanoyl-[acyl-carrier protein] + NADP+ in the cytosol. 3-oxoacyl-[acyl-carrier-protein] reductase (n-C12:0) (EC 2.3.1.86), encoded by WP_085867369.1 or WP_085868047.1 or WP_085869240.1 or WP_085869506.1 or WP_085870109.1.
- (R)-3-Hydroxydodecanoyl-[acyl-carrier protein] → H2O + Trans-Dodec-2-enoyl-[acyl-carrier protein] in the cytosol. 3-hydroxyacyl-[acyl-carrier-protein] dehydratase (n-C12:0) (EC 4.2.1.59), encoded by WP_085868166.1 or WP_085869888.1.
- H+ + NADPH + Trans-Dodec-2-enoyl-[acyl-carrier protein] → Dodecanoyl-ACP (n-C12:0ACP) + NADP+ in the cytosol. Enoyl-[acyl-carrier-protein] reductase (NADPH) (n-C12:0) (EC 2.3.1.86), no gene assigned.
- Dodecanoyl-ACP (n-C12:0ACP) + H+ + Malonyl-[acyl-carrier protein] → 3-Oxotetradecanoyl-[acyl-carrier protein] + Acyl carrier protein + CO2 in the cytosol. 3-oxoacyl-[acyl-carrier-protein] synthase (n-C14:0) (EC 2.3.1.86), encoded by WP_085866665.1 or WP_085866789.1 or WP_085867371.1 or WP_085869036.1 or WP_085869887.1.
- 3-Oxotetradecanoyl-[acyl-carrier protein] + H+ + NADPH ⇌ (R)-3-Hydroxytetradecanoyl-[acyl-carrier protein] + NADP+ in the cytosol. 3-oxoacyl-[acyl-carrier-protein] reductase (n-C14:0) (EC 2.3.1.86), encoded by WP_085867369.1 or WP_085868047.1 or WP_085869240.1 or WP_085869506.1 or WP_085870109.1.
- (R)-3-Hydroxytetradecanoyl-[acyl-carrier protein] → H2O + Trans-Tetradec-2-enoyl-[acyl-carrier protein] in the cytosol. 3-hydroxyacyl-[acyl-carrier-protein] dehydratase (n-C14:0) (EC 4.2.1.59), encoded by WP_085868166.1 or WP_085869888.1.
- H+ + NADH + Trans-Tetradec-2-enoyl-[acyl-carrier protein] → Myristoyl-ACP (n-C14:0ACP) + NAD+ in the cytosol. Enoyl-[acyl-carrier-protein] reductase (NADH) (n-C14:0) (EC 2.3.1.-), no gene assigned.
- H+ + Malonyl-[acyl-carrier protein] + Myristoyl-ACP (n-C14:0ACP) → 3-Oxohexadecanoyl-[acyl-carrier protein] + Acyl carrier protein + CO2 in the cytosol. 3-oxoacyl-[acyl-carrier-protein] synthase (n-C16:0) (EC 2.3.1.86), encoded by WP_085866665.1 or WP_085866789.1 or WP_085867371.1 or WP_085869036.1 or WP_085869887.1.
- 3-Oxohexadecanoyl-[acyl-carrier protein] + H+ + NADPH ⇌ R-3-hydroxypalmitoyl-[acyl-carrier protein] + NADP+ in the cytosol. 3-oxoacyl-[acyl-carrier-protein] reductase (n-C16:0) (EC 2.3.1.86), encoded by WP_085867369.1 or WP_085868047.1 or WP_085869240.1 or WP_085869506.1 or WP_085870109.1.
- R-3-hydroxypalmitoyl-[acyl-carrier protein] → H2O + Trans-Hexadec-2-enoyl-[acyl-carrier protein] in the cytosol. 3-hydroxyacyl-[acyl-carrier-protein] dehydratase (n-C16:0) (EC 4.2.1.59), encoded by WP_085868166.1 or WP_085869888.1.
- H+ + NADPH + Trans-Hexadec-2-enoyl-[acyl-carrier protein] → NADP+ + Palmitoyl-ACP (n-C16:0ACP) in the cytosol. Enoyl-[acyl-carrier-protein] reductase (NADPH) (n-C16:0) (EC 1.3.1.10), no gene assigned.
- H+ + Malonyl-[acyl-carrier protein] + Palmitoyl-ACP (n-C16:0ACP) → 3-Oxooctadecanoyl-[acyl-carrier protein] + Acyl carrier protein + CO2 in the cytosol. 3-oxoacyl-[acyl-carrier-protein] synthase (n-C18:0) (EC 2.3.1.41), encoded by WP_085866665.1 or WP_085866789.1 or WP_085867371.1 or WP_085869036.1 or WP_085869887.1.
- 3-Oxooctadecanoyl-[acyl-carrier protein] + H+ + NADPH ⇌ (R)-3-Hydroxyoctadecanoyl-[acyl-carrier protein] + NADP+ in the cytosol. 3-oxoacyl-[acyl-carrier-protein] reductase (n-C18:0) (EC 1.1.1.100), encoded by WP_085867369.1 or WP_085868047.1 or WP_085869240.1 or WP_085869506.1 or WP_085870109.1.
- (R)-3-Hydroxyoctadecanoyl-[acyl-carrier protein] → H2O + Trans-octadec-2-enoyl-[acyl-carrier protein] in the cytosol. 3-hydroxyacyl-[acyl-carrier-protein] dehydratase (n-C18:0) (EC 4.2.1.61), encoded by WP_085868166.1 or WP_085869888.1.
- H+ + NADH + Trans-octadec-2-enoyl-[acyl-carrier protein] → NAD+ + Octadecanoyl-ACP (n-C18:0ACP) in the cytosol. Enoyl-[acyl-carrier-protein] reductase (NADH) (n-C18:0) (EC 1.3.1.9), no gene assigned.
- Acyl carrier protein + ATP + Tetradecanoate (n-C14:0) → AMP + Myristoyl-ACP (n-C14:0ACP) + Diphosphate in the cytosol. Acyl-[acyl-carrier-protein] synthetase (n-C14:0) (EC 6.2.1.20), no gene assigned.
- Acyl carrier protein + ATP + Hexadecanoate (n-C16:0) → AMP + Palmitoyl-ACP (n-C16:0ACP) + Diphosphate in the cytosol. Acyl-[acyl-carrier-protein] synthetase  (n-C16:0) (EC 6.2.1.20), no gene assigned.
- Acyl carrier protein + ATP + Hexadecenoate (n-C16:1) → AMP + Cis-hexadec-9-enoyl-[acyl-carrier protein] (n-C16:1) + Diphosphate in the cytosol. Acyl-[acyl-carrier-protein] synthetase  (n-C16:1), no gene assigned.
- H+ + Cis-hexadec-9-enoyl-[acyl-carrier protein] (n-C16:1) + Malonyl-[acyl-carrier protein] → 3-oxo-cis-vacc-11-enoyl-[acyl-carrier protein] + Acyl carrier protein + CO2 in the cytosol. 3-oxoacyl-[acyl-carrier-protein] synthase (n-C18:1) (EC 2.3.1.179), encoded by WP_085866665.1 or WP_085866789.1 or WP_085867371.1 or WP_085869036.1 or WP_085869887.1.
- 3-oxo-cis-vacc-11-enoyl-[acyl-carrier protein] + H+ + NADPH → (R)-3-hydroxy-cis-vacc-11-enoyl-[acyl-carrier protein] + NADP+ in the cytosol. 3-oxoacyl-[acyl-carrier-protein] reductase (n-C18:1) (EC 1.1.1.100), encoded by WP_085867369.1 or WP_085868047.1 or WP_085869240.1 or WP_085869506.1 or WP_085870109.1.
- (R)-3-hydroxy-cis-vacc-11-enoyl-[acyl-carrier protein] → H2O + Trans-3-cis-11-vacceoyl-[acyl-carrier protein] in the cytosol. 3-hydroxyacyl-[acyl-carrier-protein] dehydratase (n-C18:1) (EC 4.2.1.61), encoded by WP_085868166.1 or WP_085869888.1.
- H+ + NADH + Trans-3-cis-11-vacceoyl-[acyl-carrier protein] → NAD+ + Cis-octadec-11-enoyl-[acyl-carrier protein] (n-C18:1) in the cytosol. Enoyl-[acyl-carrier-protein] reductase (NADH) (n-C18:1) (EC 1.3.1.9), no gene assigned.
- Acyl carrier protein + ATP + Octadecenoate (n-C18:1) → AMP + Cis-octadec-11-enoyl-[acyl-carrier protein] (n-C18:1) + Diphosphate in the cytosol. Acyl-[acyl-carrier-protein] synthetase  (n-C18:1), no gene assigned.
- Acyl carrier protein + ATP + Octadecanoate (n-C18:0) → AMP + Octadecanoyl-ACP (n-C18:0ACP) + Diphosphate in the cytosol. Acyl-[acyl-carrier-protein] synthetase  (n-C18:0) (EC 6.2.1.20), no gene assigned.
- Acyl carrier protein + ATP + Dodecanoate (n-C12:0) → AMP + Dodecanoyl-ACP (n-C12:0ACP) + Diphosphate in the cytosol. Acyl-[acyl-carrier-protein] synthetase  (n-C12:0) (EC 6.2.1.), no gene assigned.
- Trans-Dec-2-enoyl-[acyl-carrier protein] ⇌ Cis-dec-3-enoyl-[acyl-carrier protein] (n-C10:1) in the cytosol. Trans-2-decenoyl-ACP isomerase, encoded by WP_085868166.1 or WP_085869888.1.
- Cis-dec-3-enoyl-[acyl-carrier protein] (n-C10:1) + H+ + Malonyl-[acyl-carrier protein] → 3-oxo-cis-dodec-5-enoyl-[acyl-carrier protein] + Acyl carrier protein + CO2 in the cytosol. 3-oxoacyl-[acyl-carrier-protein] synthase (n-C12:1) (EC 2.3.1.41), encoded by WP_085866665.1 or WP_085866789.1 or WP_085867371.1 or WP_085869036.1 or WP_085869887.1.
- 3-oxo-cis-dodec-5-enoyl-[acyl-carrier protein] + H+ + NADPH → (R)-3-hydroxy-cis-dodec-5-enoyl-[acyl-carrier protein] + NADP+ in the cytosol. 3-oxoacyl-[acyl-carrier-protein] reductase (n-C12:1) (EC 1.1.1.100), encoded by WP_085867369.1 or WP_085868047.1 or WP_085869240.1 or WP_085869506.1 or WP_085870109.1.
- (R)-3-hydroxy-cis-dodec-5-enoyl-[acyl-carrier protein] → H2O + Trans-3-cis-5-dodecenoyl-[acyl-carrier protein] in the cytosol. 3-hydroxyacyl-[acyl-carrier-protein] dehydratase (n-C12:1) (EC 4.2.1.61), encoded by WP_085868166.1 or WP_085869888.1.
- H+ + NADH + Trans-3-cis-5-dodecenoyl-[acyl-carrier protein] → Cis-dodec-5-enoyl-[acyl-carrier protein] (n-C12:1) + NAD+ in the cytosol. Enoyl-[acyl-carrier-protein] reductase (NADH) (n-C12:1) (EC 1.3.1.9), no gene assigned.
- Cis-dodec-5-enoyl-[acyl-carrier protein] (n-C12:1) + H+ + Malonyl-[acyl-carrier protein] → 3-oxo-cis-myristol-7-eoyl-[acyl-carrier protein] + Acyl carrier protein + CO2 in the cytosol. 3-oxoacyl-[acyl-carrier-protein] synthase (n-C14:1) (EC 2.3.1.41), encoded by WP_085866665.1 or WP_085866789.1 or WP_085867371.1 or WP_085869036.1 or WP_085869887.1.
- 3-oxo-cis-myristol-7-eoyl-[acyl-carrier protein] + H+ + NADPH → (R)-3-hydroxy-cis-myristol-7-eoyl-[acyl-carrier protein] + NADP+ in the cytosol. 3-oxoacyl-[acyl-carrier-protein] reductase (n-C14:1) (EC 1.1.1.100), encoded by WP_085867369.1 or WP_085868047.1 or WP_085869240.1 or WP_085869506.1 or WP_085870109.1.
- (R)-3-hydroxy-cis-myristol-7-eoyl-[acyl-carrier protein] → H2O + Trans-3-cis-7-myristoleoyl-[acyl-carrier protein] in the cytosol. 3-hydroxyacyl-[acyl-carrier-protein] dehydratase (n-C14:1) (EC 4.2.1.61), encoded by WP_085868166.1 or WP_085869888.1.
- H+ + NADH + Trans-3-cis-7-myristoleoyl-[acyl-carrier protein] → NAD+ + Cis-tetradec-7-enoyl-[acyl-carrier protein] (n-C14:1) in the cytosol. Enoyl-[acyl-carrier-protein] reductase (NADH) (n-C14:1) (EC 1.3.1.9), no gene assigned.
- H+ + Malonyl-[acyl-carrier protein] + Cis-tetradec-7-enoyl-[acyl-carrier protein] (n-C14:1) → 3-oxo-cis-palm-9-eoyl-[acyl-carrier protein] + Acyl carrier protein + CO2 in the cytosol. 3-oxoacyl-[acyl-carrier-protein] synthase (n-C16:1) (EC 2.3.1.41), encoded by WP_085866665.1 or WP_085866789.1 or WP_085867371.1 or WP_085869036.1 or WP_085869887.1.
- 3-oxo-cis-palm-9-eoyl-[acyl-carrier protein] + H+ + NADPH → (R)-3-hydroxy-cis-palm-9-eoyl-[acyl-carrier protein] + NADP+ in the cytosol. 3-oxoacyl-[acyl-carrier-protein] reductase (n-C16:1) (EC 1.1.1.100), encoded by WP_085867369.1 or WP_085868047.1 or WP_085869240.1 or WP_085869506.1 or WP_085870109.1.
- (R)-3-hydroxy-cis-palm-9-eoyl-[acyl-carrier protein] → H2O + Trans-3-cis-9-palmitoleoyl-[acyl-carrier protein] in the cytosol. 3-hydroxyacyl-[acyl-carrier-protein] dehydratase (n-C16:1) (EC 4.2.1.61), encoded by WP_085868166.1 or WP_085869888.1.
- H+ + NADPH + Trans-3-cis-9-palmitoleoyl-[acyl-carrier protein] → Cis-hexadec-9-enoyl-[acyl-carrier protein] (n-C16:1) + NADP+ in the cytosol. Enoyl-[acyl-carrier-protein] reductase (NADPH) (n-C16:1) (EC 1.3.1.10), no gene assigned.
- H+ + NADPH + Trans-3-cis-7-myristoleoyl-[acyl-carrier protein] → NADP+ + Cis-tetradec-7-enoyl-[acyl-carrier protein] (n-C14:1) in the cytosol. Enoyl-[acyl-carrier-protein] reductase (NADPH) (n-C14:1) (EC 1.3.1.10), no gene assigned.
- H+ + NADPH + Trans-3-cis-5-dodecenoyl-[acyl-carrier protein] → Cis-dodec-5-enoyl-[acyl-carrier protein] (n-C12:1) + NADP+ in the cytosol. Enoyl-[acyl-carrier-protein] reductase (NADPH) (n-C12:1) (EC 1.3.1.10), no gene assigned.
- 2 D-Alanine + ATP ⇌ ADP + D-Alanyl-D-alanine + H+ + Phosphate in the cytosol. D-alanine-D-alanine ligase (reversible) (EC 6.3.2.4), encoded by WP_085867689.1.
- D-Alanyl-D-alanine + ATP + UDP-N-acetylmuramoyl-L-alanyl-D-gamma-glutamyl-meso-2,6-diaminopimelate → ADP + H+ + Phosphate + UDP-N-acetylmuramoyl-L-alanyl-D-glutamyl-meso-2,6-diaminopimeloyl-D-alanyl-D-alanine in the cytosol. UDP-N-acetylmuramoyl-L-alanyl-D-glutamyl-meso-2,6-diaminopimeloyl-D-alanyl-D-alanine synthetase (EC 6.3.2.10), encoded by WP_085867699.1.
- Undecaprenyl phosphate + UDP-N-acetylmuramoyl-L-alanyl-D-glutamyl-meso-2,6-diaminopimeloyl-D-alanyl-D-alanine → Undecaprenyl-diphospho-N-acetylmuramoyl-L-alanyl-D-glutamyl-meso-2,6-diaminopimeloyl-D-alanyl-D-alanine + UMP in the cytosol. Phospho-N-acetylmuramoyl-pentapeptide-transferase (meso-2,6-diaminopimelate) (EC 2.7.8.13), encoded by WP_085867698.1.
- UDP-N-acetyl-D-glucosamine + Undecaprenyl-diphospho-N-acetylmuramoyl-L-alanyl-D-glutamyl-meso-2,6-diaminopimeloyl-D-alanyl-D-alanine → H+ + Undecaprenyl-diphospho-N-acetylmuramoyl-(N-acetylglucosamine)-L-ala-D-glu-meso-2,6-diaminopimeloyl-D-ala-D-ala + UDP in the cytosol. UDP-N-acetylglucosamine-N-acetylmuramyl-(pentapeptide)pyrophosphoryl-undecaprenol N-acetylglucosamine transferase (EC 2.4.1.227), encoded by WP_085867695.1.
- Ethanolamine → Acetaldehyde + Ammonium in the cytosol. Ethanolamine ammonia-lyase (EC 4.3.1.7), no gene assigned.
- ATP [cytosol] + CoA [cytosol] + Decanoate (n-C10:0) [periplasm] + H+ [periplasm] → AMP [cytosol] + Decanoyl-CoA (n-C10:0CoA) [cytosol] + H+ [cytosol] + Diphosphate [cytosol]. Fatty-acid-CoA ligase (decanoate transport via vectoral Co-A coupling), encoded by WP_085867772.1.
- ATP [cytosol] + CoA [cytosol] + Dodecanoate (n-C12:0) [periplasm] + H+ [periplasm] → AMP [cytosol] + Dodecanoyl-CoA (n-C12:0CoA) [cytosol] + H+ [cytosol] + Diphosphate [cytosol]. Fatty-acid-CoA ligase (dodecanoate transport via vectoral Co-A coupling), encoded by WP_085867772.1.
- ATP [cytosol] + CoA [cytosol] + H+ [periplasm] + Tetradecanoate (n-C14:0) [periplasm] → AMP [cytosol] + H+ [cytosol] + Diphosphate [cytosol] + Tetradecanoyl-CoA (n-C14:0CoA) [cytosol]. Fatty-acid-CoA ligase (tetradecanoate transport via vectoral Co-A coupling), encoded by WP_085867772.1.
- H2O + Tetradecanoyl-CoA (n-C14:0CoA) → CoA + H+ + Tetradecanoate (n-C14:0) in the cytosol. Fatty-acid-CoA thioesterase (tetradecanoate) (EC 3.1.2.2), encoded by WP_085866755.1.
- ATP [cytosol] + CoA [cytosol] + H+ [periplasm] + Tetradecenoate (n-C14:1) [periplasm] → AMP [cytosol] + H+ [cytosol] + Diphosphate [cytosol] + Tetradecenoyl-CoA (n-C14:1CoA) [cytosol]. Fatty-acid-CoA ligase (tetradecenoate transport via vectoral Co-A coupling), no gene assigned.
- ATP [cytosol] + CoA [cytosol] + H+ [periplasm] + Hexadecanoate (n-C16:0) [periplasm] → AMP [cytosol] + H+ [cytosol] + Palmitoyl-CoA (n-C16:0CoA) [cytosol] + Diphosphate [cytosol]. Fatty-acid-CoA ligase (hexadecanoate transport via vectoral Co-A coupling), encoded by WP_085867772.1.
- H2O + Palmitoyl-CoA (n-C16:0CoA) → CoA + H+ + Hexadecanoate (n-C16:0) in the cytosol. Fatty-acid-CoA thioesterase (hexadecanoate) (EC 3.1.2.22), encoded by WP_085866755.1.
- ATP [cytosol] + CoA [cytosol] + H+ [periplasm] + Hexadecenoate (n-C16:1) [periplasm] → AMP [cytosol] + H+ [cytosol] + Hexadecenoyl-CoA (n-C16:1CoA) [cytosol] + Diphosphate [cytosol]. Fatty-acid-CoA ligase (hexadecenoate transport via vectoral Co-A coupling), no gene assigned.
- H2O + Hexadecenoyl-CoA (n-C16:1CoA) → CoA + H+ + Hexadecenoate (n-C16:1) in the cytosol. Fatty-acid-CoA thioesterase (hexadecenoate), encoded by WP_085866755.1.
- ATP [cytosol] + CoA [cytosol] + H+ [periplasm] + Hexanoate (n-C6:0) [periplasm] → AMP [cytosol] + H+ [cytosol] + Hexanoyl-CoA (n-C6:0CoA) [cytosol] + Diphosphate [cytosol]. Fatty-acid-CoA ligase (hexanoate transport via vectoral Co-A coupling), encoded by WP_085867772.1.
- ATP [cytosol] + CoA [cytosol] + H+ [periplasm] + Octanoate (n-C8:0) [periplasm] → AMP [cytosol] + H+ [cytosol] + Octanoyl-CoA (n-C8:0CoA) [cytosol] + Diphosphate [cytosol]. Fatty-acid-CoA ligase (octanoate transport via vectoral Co-A coupling), encoded by WP_085867772.1.
- Acetyl-CoA + D-Glucosamine 1-phosphate → N-Acetyl-D-glucosamine 1-phosphate + CoA + H+ in the cytosol. Glucosamine-1-phosphate N-acetyltransferase (EC 2.3.1.157), encoded by WP_085867769.1.
- N-Acetyl-D-glucosamine 1-phosphate + H+ + UTP → Diphosphate + UDP-N-acetyl-D-glucosamine in the cytosol. UDP-N-acetylglucosamine diphosphorylase (EC 2.7.7.23), encoded by WP_085867769.1.
- Phosphoenolpyruvate + UDP-N-acetyl-D-glucosamine → Phosphate + UDP-N-acetyl-3-O-(1-carboxyvinyl)-D-glucosamine in the cytosol. UDP-N-acetylglucosamine 1-carboxyvinyltransferase (EC 2.5.1.7), encoded by WP_085869265.1.
- H+ + NADPH + UDP-N-acetyl-3-O-(1-carboxyvinyl)-D-glucosamine → NADP+ + UDP-N-acetylmuramate in the cytosol. UDP-N-acetylenolpyruvoylglucosamine reductase (EC 1.3.1.98), encoded by WP_085867690.1.
- L-Alanine + ATP + UDP-N-acetylmuramate → ADP + H+ + Phosphate + UDP-N-acetylmuramoyl-L-alanine in the cytosol. UDP-N-acetylmuramoyl-L-alanine synthetase (EC 6.3.2.8), encoded by WP_085867694.1.
- ATP + D-Glutamate + UDP-N-acetylmuramoyl-L-alanine → ADP + H+ + Phosphate + UDP-N-acetylmuramoyl-L-alanyl-D-glutamate in the cytosol. UDP-N-acetylmuramoyl-L-alanyl-D-glutamate synthetase (EC 6.3.2.9), encoded by WP_085867697.1.
- Meso-2,6-Diaminoheptanedioate + ATP + UDP-N-acetylmuramoyl-L-alanyl-D-glutamate → ADP + H+ + Phosphate + UDP-N-acetylmuramoyl-L-alanyl-D-gamma-glutamyl-meso-2,6-diaminopimelate in the cytosol. UDP-N-acetylmuramoyl-L-alanyl-D-glutamyl-meso-2,6-diaminopimelate synthetase (EC 6.3.2.13), encoded by WP_085867700.1.
- D-Glucose 1-phosphate + H+ + UTP → Diphosphate + UDPglucose in the cytosol. UTP-glucose-1-phosphate uridylyltransferase (irreversible) (EC 2.7.7.9), encoded by WP_085867642.1.
- H2O + 2 NAD+ + UDPglucose → 3 H+ + 2 NADH + UDP-D-glucuronate in the cytosol. UDPglucose 6-dehydrogenase (EC 1.1.1.22), encoded by WP_085870041.1.
- GDP-D-mannose + H2O → GMP + 2 H+ + D-Mannose 1-phosphate in the cytosol. GDP-mannose phyrophosphatase (EC 3.6.1.21), no gene assigned.
- D-Fructose 6-phosphate + L-Glutamine → D-Glucosamine 6-phosphate + L-Glutamate in the cytosol. Glutamine-fructose-6-phosphate transaminase (EC 2.6.1.16), encoded by WP_085867018.1 or WP_085867770.1.
- D-Glucosamine 1-phosphate ⇌ D-Glucosamine 6-phosphate in the cytosol. Phosphoglucosamine mutase (EC 5.4.2.10), encoded by WP_085868605.1.
- D-Glutamate ⇌ L-Glutamate in the cytosol. Glutamate racemase (EC 5.1.1.3), encoded by WP_085866853.1.
- H2O + 1D-myo-Inositol 1-phosphate → Myo-Inositol + Phosphate in the cytosol. Myo-inositol 1-phosphatase (EC 3.1.3.25), encoded by WP_085867672.1 or WP_085869749.1 or WP_085870089.1.
- 2 Undecaprenyl-diphospho-N-acetylmuramoyl-(N-acetylglucosamine)-L-ala-D-glu-meso-2,6-diaminopimeloyl-D-ala-D-ala → 2 H+ + Two linked disacharide pentapeptide murein units (uncrosslinked, middle of chain) + 2 Undecaprenyl diphosphate in the extracellular space. Murein polymerizing transglycosylase, encoded by WP_085869926.1.
- Two linked disacharide pentapeptide murein units (uncrosslinked, middle of chain) → D-Alanine + Two disacharide linked murein units, pentapeptide crosslinked tetrapeptide (A2pm->D-ala) (middle of chain) in the extracellular space. Murein crosslinking transpeptidase 1A:(A2pm->D-ala) (periplasm), encoded by WP_085869926.1.
- Two linked disacharide pentapeptide murein units (uncrosslinked, middle of chain) → D-Alanyl-D-alanine + Two disacharide linked murein units, pentapeptide corsslinked tripeptide (A2pm->A2pm) (middle of chain) in the extracellular space. Murein crosslinking transpeptidase 1B:(A2pm->A2pm) (periplasm), encoded by WP_085869926.1.
- Two linked disacharide pentapeptide murein units (uncrosslinked, middle of chain) + Undecaprenyl-diphospho-N-acetylmuramoyl-(N-acetylglucosamine)-L-ala-D-glu-meso-2,6-diaminopimeloyl-D-ala-D-ala → H+ + Three linked disacharide pentapeptide murein units (uncrosslinked, middle of chain) + Undecaprenyl diphosphate in the extracellular space. Murein polymerizing transglycosylase 2 (three linked units), encoded by WP_085869926.1.
- Three linked disacharide pentapeptide murein units (uncrosslinked, middle of chain) → 2 D-Alanine + Three disacharide linked murein units (pentapeptide crosslinked tetrapeptide (A2pm->D-ala) tetrapeptide corsslinked tetrapeptide (A2pm->D-ala)) (middle of chain) in the extracellular space. Murein crosslinking transpeptidase 1A:(A2pm->D-ala) (periplasm), encoded by WP_085869926.1.
- H2O + Undecaprenyl diphosphate → H+ + Phosphate + Undecaprenyl phosphate in the cytosol. Undecaprenyl-diphosphatase, encoded by WP_085869723.1.